A KEGG organism pathway
Organism: Malassezia globosa (Eukaryotes > Fungi > Basidiomycetes > Malasseziomycetes)
Projected from a reference pathway through KEGG orthologs, so not all of it need apply to this organism.

[Reaction sequence 1]
1) Pyruvate + Thiamin diphosphate => 2-(alpha-Hydroxyethyl)thiamine diphosphate. Pyruvate + Thiamin diphosphate <=> 2-(alpha-Hydroxyethyl)thiamine diphosphate + CO2 (R00014, EC 1.2.4.1). Catalysed by pyruvate dehydrogenase E1 component subunit alpha: MGL_2023; pyruvate dehydrogenase E1 component subunit beta: MGL_2210.
2) 2-(alpha-Hydroxyethyl)thiamine diphosphate + Enzyme N6-(lipoyl)lysine <=> [Dihydrolipoyllysine-residue acetyltransferase] S-acetyldihydrolipoyllysine + Thiamin diphosphate (R03270, EC 1.2.4.1). Catalysed by pyruvate dehydrogenase E1 component subunit alpha: MGL_2023; pyruvate dehydrogenase E1 component subunit beta: MGL_2210.
3) [Dihydrolipoyllysine-residue acetyltransferase] S-acetyldihydrolipoyllysine => Acetyl-CoA + Enzyme N6-(dihydrolipoyl)lysine. Acetyl-CoA + Enzyme N6-(dihydrolipoyl)lysine <=> CoA + [Dihydrolipoyllysine-residue acetyltransferase] S-acetyldihydrolipoyllysine (R02569, EC 2.3.1.12). Catalysed by pyruvate dehydrogenase E2 component (dihydrolipoyllysine-residue acetyltransferase): MGL_0893.
Alternative to steps 1-3: Pyruvate => Acetyl-CoA. Pyruvate + CoA + NAD+ <=> Acetyl-CoA + CO2 + NADH + H+ (R00209, EC 1.2.1.104). Catalysed by pyruvate dehydrogenase E1 component subunit alpha: MGL_2023; pyruvate dehydrogenase E1 component subunit beta: MGL_2210; dihydrolipoyl dehydrogenase: MGL_0980; pyruvate dehydrogenase E2 component (dihydrolipoyllysine-residue acetyltransferase): MGL_0893.
4) Enzyme N6-(dihydrolipoyl)lysine <=> Enzyme N6-(lipoyl)lysine. Enzyme N6-(dihydrolipoyl)lysine + NAD+ <=> Enzyme N6-(lipoyl)lysine + NADH + H+ (R07618, EC 1.8.1.4). Catalysed by dihydrolipoyl dehydrogenase: MGL_0980.

[Reaction sequence 2]
1) Glycine + Lipoylprotein <=> [Protein]-S8-aminomethyldihydrolipoyllysine + CO2 (R03425, EC 1.4.4.2). Catalysed by glycine cleavage system P protein (glycine dehydrogenase): MGL_1290.
2) [Protein]-S8-aminomethyldihydrolipoyllysine + Tetrahydrofolate <=> Dihydrolipoylprotein + 5,10-Methylenetetrahydrofolate + Ammonia (R04125, EC 2.1.2.10). Catalysed by glycine cleavage system T protein (aminomethyltransferase): MGL_3658.
3) Dihydrolipoylprotein <=> Lipoylprotein. Dihydrolipoylprotein + NAD+ <=> Lipoylprotein + NADH + H+ (R03815, EC 1.8.1.4). Catalysed by dihydrolipoyl dehydrogenase: MGL_0980.
4) From the substrate of step 2: Glycine + Tetrahydrofolate => Ammonia + 5,10-Methylenetetrahydrofolate. Glycine + Tetrahydrofolate + NAD+ <=> 5,10-Methylenetetrahydrofolate + Ammonia + CO2 + NADH + H+ (R01221, EC 1.4.1.27). Catalysed by glycine cleavage system P protein (glycine dehydrogenase): MGL_1290; dihydrolipoyl dehydrogenase: MGL_0980; glycine cleavage system T protein (aminomethyltransferase): MGL_3658; glycine cleavage system H protein: MGL_1768.

[Reaction sequence 3]
1) Octanoyl-[acp] => [Glycine cleavage system H]-N6-octanoyl-L-lysine. Octanoyl-[acp] + Glycine cleavage system H <=> [Glycine cleavage system H]-N6-octanoyl-L-lysine + Acyl-carrier protein (R12428, EC 2.3.1.181). Catalysed by lipoyl(octanoyl) transferase 2: MGL_2800.
2) [Glycine cleavage system H]-N6-octanoyl-L-lysine => Dihydrolipoylprotein. [Glycine cleavage system H]-N6-octanoyl-L-lysine + [Fe-S] cluster scaffold protein carrying a [4Fe-4S]2+ cluster + 2 S-Adenosyl-L-methionine + 2 Reduced [2Fe-2S] ferredoxin + 8 H+ <=> Dihydrolipoylprotein + [Fe-S] cluster scaffold protein + 2 Hydrogen sulfide + 4 Fe2+ + 2 L-Methionine + 2 5'-Deoxyadenosine + 2 Oxidized [2Fe-2S] ferredoxin (R12424, EC 2.8.1.8). Catalysed by lipoyl synthase: MGL_0652.

[Further reactions]
[Lipoyl-carrier protein E2]-N6-octanoyl-L-lysine => Enzyme N6-(dihydrolipoyl)lysine. [Lipoyl-carrier protein E2]-N6-octanoyl-L-lysine + [Fe-S] cluster scaffold protein carrying a [4Fe-4S]2+ cluster + 2 S-Adenosyl-L-methionine + 2 Reduced [2Fe-2S] ferredoxin + 8 H+ <=> Enzyme N6-(dihydrolipoyl)lysine + [Fe-S] cluster scaffold protein + 2 Hydrogen sulfide + 4 Fe2+ + 2 L-Methionine + 2 5'-Deoxyadenosine + 2 Oxidized [2Fe-2S] ferredoxin (R12423, EC 2.8.1.8). Catalysed by lipoyl synthase: MGL_0652.
2-Oxoglutarate + Thiamin diphosphate => 3-Carboxy-1-hydroxypropyl-ThPP. 2-Oxoglutarate + Thiamin diphosphate <=> 3-Carboxy-1-hydroxypropyl-ThPP + CO2 (R00621, EC 1.2.4.2). Catalysed by 2-oxoglutarate dehydrogenase E1 component: MGL_1190.
3-Carboxy-1-hydroxypropyl-ThPP + Enzyme N6-(lipoyl)lysine <=> [Dihydrolipoyllysine-residue succinyltransferase] S-succinyldihydrolipoyllysine + Thiamin diphosphate (R03316, EC 1.2.4.2). Catalysed by 2-oxoglutarate dehydrogenase E1 component: MGL_1190.
[Dihydrolipoyllysine-residue succinyltransferase] S-glutaryldihydrolipoyllysine => Enzyme N6-(dihydrolipoyl)lysine + Glutaryl-CoA. Glutaryl-CoA + Enzyme N6-(dihydrolipoyl)lysine <=> CoA + [Dihydrolipoyllysine-residue succinyltransferase] S-glutaryldihydrolipoyllysine (R02571, EC 2.3.1.61). Catalysed by 2-oxoglutarate dehydrogenase E2 component (dihydrolipoamide succinyltransferase): MGL_3132.
[Dihydrolipoyllysine-residue succinyltransferase] S-succinyldihydrolipoyllysine => Succinyl-CoA + Enzyme N6-(dihydrolipoyl)lysine. Succinyl-CoA + Enzyme N6-(dihydrolipoyl)lysine <=> CoA + [Dihydrolipoyllysine-residue succinyltransferase] S-succinyldihydrolipoyllysine (R02570, EC 2.3.1.61). Catalysed by 2-oxoglutarate dehydrogenase E2 component (dihydrolipoamide succinyltransferase): MGL_3132.
(R)-Lipoate => Lipoyl-AMP. ATP + (R)-Lipoate <=> Diphosphate + Lipoyl-AMP (R07770, EC 6.3.1.20). Catalysed by lipoate---protein ligase: MGL_1467.
Octanoic acid => [Lipoyl-carrier protein E2]-N6-octanoyl-L-lysine. ATP + Octanoic acid + Lipoyl-carrier protein E2 <=> [Lipoyl-carrier protein E2]-N6-octanoyl-L-lysine + AMP + Diphosphate (R12429, EC 6.3.1.20). Catalysed by lipoate---protein ligase: MGL_1467.
(R)-Lipoate => Lipoylprotein. ATP + (R)-Lipoate + Glycine cleavage system H <=> Lipoylprotein + AMP + Diphosphate (R12433, EC 6.3.1.20). Catalysed by lipoate---protein ligase: MGL_1467.
Dihydrolipoate => Dihydrolipoyl-AMP. ATP + Dihydrolipoate <=> Dihydrolipoyl-AMP + Diphosphate (R12434). Catalysed by lipoate---protein ligase: MGL_1467.
(R)-Lipoate => Enzyme N6-(lipoyl)lysine. ATP + (R)-Lipoate + Lipoyl-carrier protein E2 <=> Enzyme N6-(lipoyl)lysine + AMP + Diphosphate (R12449, EC 6.3.1.20). Catalysed by lipoate---protein ligase: MGL_1467.

[Compounds on the reference map, across all species]
CO2; Ammonia; Pyruvate; Acetyl-CoA; 2-Oxoglutarate; Glycine; Thiamin diphosphate; Succinyl-CoA; Tetrahydrofolate; 3-Methyl-2-oxobutanoic acid; 5,10-Methylenetetrahydrofolate; 4-Methyl-2-oxopentanoate; 2-Oxoadipate; Glutaryl-CoA; 2-Methylpropanoyl-CoA; (S)-3-Methyl-2-oxopentanoic acid; [Protein]-S8-aminomethyldihydrolipoyllysine; Octanoyl-CoA; Lipoylprotein; Dihydrolipoate; 3-Methylbutanoyl-CoA; Dihydrolipoylprotein; 2-(alpha-Hydroxyethyl)thiamine diphosphate; 3-Carboxy-1-hydroxypropyl-ThPP; Octanoyl-[acp]; [Dihydrolipoyllysine-residue succinyltransferase] S-glutaryldihydrolipoyllysine; Octanoic acid; Enzyme N6-(lipoyl)lysine; Enzyme N6-(dihydrolipoyl)lysine; 3-Methyl-1-hydroxybutyl-ThPP; [Dihydrolipoyllysine-residue (2-methylpropanoyl)transferase] S-(3-methylbutanoyl)dihydrolipoyllysine; 2-Methyl-1-hydroxypropyl-ThPP; [Dihydrolipoyllysine-residue (2-methylpropanoyl)transferase] S-(2-methylpropanoyl)dihydrolipoyllysine; 2-Methyl-1-hydroxybutyl-ThPP; [Dihydrolipoyllysine-residue (2-methylpropanoyl)transferase] S-(2-methylbutanoyl)dihydrolipoyllysine; (S)-2-Methylbutanoyl-CoA; Lipoyl-AMP; (R)-Lipoate; [Dihydrolipoyllysine-residue succinyltransferase] S-succinyldihydrolipoyllysine; [Dihydrolipoyllysine-residue acetyltransferase] S-acetyldihydrolipoyllysine; [Glycine cleavage system H]-N6-octanoyl-L-lysine; [Lipoyl-carrier protein E2]-N6-octanoyl-L-lysine; Dihydrolipoyl-AMP; 4-Carboxy-1-hydroxybutyryl-ThPP

Name of this pathway: Lipoic acid metabolism - Malassezia globosa
KEGG pathway mgl00785
Class: Metabolism > Metabolism of cofactors and vitamins

[Modules complete in this genome]
Glycine cleavage system (M00621)
Pyruvate oxidation, pyruvate => acetyl-CoA (M00307)
Lipoic acid biosynthesis, eukaryotes, octanoyl-ACP => dihydrolipoyl-H (M00882)

[Related pathways]
Citrate cycle (TCA cycle); Fatty acid biosynthesis; Glycine, serine and threonine metabolism; Valine, leucine and isoleucine degradation; Lysine degradation; Pyruvate metabolism
